Protein homeostasis > proteolysis > metallopeptidase activities > M3-class metalloprotease
Magnolia biondii, MapMan bin assignment (PLAZA 5.0)

Identifier: 19.4.5.1
Parent bin: Protein homeostasis > proteolysis > metallopeptidase activities

Genes assigned to this bin (5):
- MBI04_g35669_MAGBIO
- MBI16_g33083_MAGBIO
- MBI16_g10449_MAGBIO
- MBI11_g16648_MAGBIO
- MBI16_g36493_MAGBIO
